Sulfur metabolism - Flavobacterium ammonificans
KEGG pathway fao00920
Organism: Flavobacterium ammonificans (Prokaryotes > Bacteria > Bacteroidota > Flavobacterium)
Genes are placed on KEGG's reference pathway by orthology. The organism may not use every step.
Class: Metabolism > Energy metabolism

Reactions
  Sulfate <=> Adenylyl sulfate. ATP + Sulfate <=> Diphosphate + Adenylyl sulfate (R00529, EC 2.7.7.4). Catalysed by sulfate adenylyltransferase subunit 1: cysN (SHINM13_09140); sulfate adenylyltransferase subunit 2: cysD (SHINM13_09130).
  3'-Phosphoadenylyl sulfate => Sulfite. Thioredoxin + 3'-Phosphoadenylyl sulfate <=> Thioredoxin disulfide + Sulfite + Adenosine 3',5'-bisphosphate (R02021, EC 1.8.4.8). Catalysed by phosphoadenosine phosphosulfate reductase: cysH (SHINM13_09120).
  L-Serine => O-Acetyl-L-serine. L-Serine + Acetyl-CoA <=> O-Acetyl-L-serine + CoA (R00586, EC 2.3.1.30). Catalysed by serine O-acetyltransferase: SHINM13_19880.
  3'-Phosphoadenylyl sulfate => Adenylyl sulfate. 3'-Phosphoadenylyl sulfate + H2O <=> Adenylyl sulfate + Orthophosphate (R00508, EC 3.1.3.7). Catalysed by bifunctional oligoribonuclease and PAP phosphatase NrnA: fjo19 (SHINM13_20310).
  O-Succinyl-L-homoserine + Hydrogen sulfide => Succinate + L-Homocysteine. O-Succinyl-L-homoserine + Hydrogen sulfide <=> L-Homocysteine + Succinate (R01288, EC 2.5.1.-). Catalysed by O-succinylhomoserine sulfhydrylase: metZ (SHINM13_09090).
  Thiosulfate => Sulfite. Thiosulfate + Cyanide ion <=> Sulfite + Thiocyanate (R01931, EC 2.8.1.1). Catalysed by thiosulfate/3-mercaptopyruvate sulfurtransferase: sseA (SHINM13_13620); thiosulfate sulfurtransferase: SHINM13_19920.
